# mTOR signaling pathway - Macaca nemestrina (pig-tailed macaque)
KEGG pathway mni04150
Organism: Macaca nemestrina (pig-tailed macaque) (Eukaryotes > Animals > Mammals > Primates)
The steps and any description are KEGG's general ones. This genome's genes are matched to them by orthology.
Class: Environmental Information Processing > Signal transduction

The mammalian (mechanistic) target of rapamycin (mTOR) is a highly conserved serine/threonine protein kinase, which exists in two complexes termed mTOR complex 1 (mTORC1) and 2 (mTORC2). mTORC1 contains mTOR, Raptor, PRAS40, Deptor, mLST8, Tel2 and Tti1. mTORC1 is activated by the presence of growth factors, amino acids, energy status, stress and oxygen levels to regulate several biological processes, including lipid metabolism, autophagy, protein synthesis and ribosome biogenesis. On the other hand, mTORC2, which consists of mTOR, mSin1, Rictor, Protor, Deptor, mLST8, Tel2 and Tti1, responds to growth factors and controls cytoskeletal organization, metabolism and survival.

Interactions and regulation (reference wiring, genes placed by orthology)
- Key: -> activation, -| inhibition, => induced expression, =| repressed expression, --- binding, -+- dissociation, ..> indirect effect, -/- lost interaction, ... state change.
- L-Leucine -| SESN2
- SESN2 -| MIOS group (MIOS, SEH1L, WDR24, SEC13)
- MIOS group -| DEPDC5/NPRL2/NPRL3
- DEPDC5/NPRL2/NPRL3 -| RRAGB/RRAGA
- RRAGB/RRAGA --- RRAGC/RRAGD
- L-Arginine -| CASTOR1
- CASTOR1 -| MIOS group
- CASTOR1 --- CASTOR2
- SLC7A5 --- SLC3A2
- AMP -> PRKAA1/PRKAA2
- PRKAA1/PRKAA2 -> the complex of TSC1/TSC2 + TBC1D7 (phosphorylation)
- PRKAA1/PRKAA2 -| MTOR (phosphorylation)
- the complex of TSC1/TSC2 + TBC1D7 -| RHEB
- RHEB -> MTOR
- MTOR --- MLST8; TELO2; RPTOR; TTI1
- MTOR -> CLIP1; GRB10; LPIN2/LPIN1/LPIN3; RPS6KB2/RPS6KB1 (phosphorylation)
- MTOR -| ULK1/ULK2; EIF4EBP1 (phosphorylation)
- TELO2 --- TTI1
- EIF4EBP1 -| EIF4E2/EIF4E1B/EIF4E
- RPS6KB2/RPS6KB1 -> EIF4B/105484230 [EIF4B]; RPS6/105487991 [RP-S6e] (phosphorylation)
- the complex of STK11 + STRADA/STRADB + CAB39/CAB39L -> PRKAA1/PRKAA2 (phosphorylation)
- SLC38A9 -> LAMTOR1 group (LAMTOR1, LAMTOR2, LAMTOR3, LAMTOR4, LAMTOR5, 105495155 [LAMTOR5])
- LAMTOR1 group -> the complex of RRAGB/RRAGA + RRAGC/RRAGD
- the complex of RRAGB/RRAGA + RRAGC/RRAGD -> MTOR
- ATP6V1A group (ATP6V1A, ATP6V1B1, ATP6V1B2, ATP6V1C1, ATP6V1C2, ATP6V1D, ATP6V1E2, ATP6V1E1, ATP6V1F, ATP6V1G3, ATP6V1G1, ATP6V1G2, ATP6V1H, 105477226 [ATPeV1A]) -> LAMTOR1 group
- FNIP1/FNIP2 --- FLCN
- the complex of FLCN + FNIP1/FNIP2 -> the complex of RRAGB/RRAGA + RRAGC/RRAGD
- SKP2 -| RRAGB/RRAGA (ubiquitination)
- RNF152 -| RRAGB/RRAGA (ubiquitination)
- WNT1 group (WNT1, WNT2, WNT2B, WNT3, WNT3A, WNT4, WNT5A, WNT5B, WNT6, WNT7A, WNT7B, WNT8A, WNT8B, WNT9B, WNT9A, WNT10A, WNT10B, WNT11, WNT16) -> the complex of FZD7 group (FZD7, FZD1, FZD2, FZD3, FZD4, FZD5, FZD8, FZD6, FZD10, FZD9) + LRP5/LRP6
- the complex of FZD7 group + LRP5/LRP6 -> DVL2/DVL3/DVL1
- DVL2/DVL3/DVL1 -| GSK3B
- GSK3B -> the complex of TSC1/TSC2 + TBC1D7 (phosphorylation)
- TNF -> TNFRSF1A
- TNFRSF1A -> IKBKB
- IKBKB -| the complex of TSC1/TSC2 + TBC1D7 (phosphorylation)
- FZD7 group --- LRP5/LRP6
- DDIT4 -> the complex of TSC1/TSC2 + TBC1D7
- DEPTOR -| MTOR
- PTEN -| Phosphatidylinositol-3,4,5-trisphosphate (phosphorylation)
- Phosphatidylinositol-3,4,5-trisphosphate -> PDPK1
- PDPK1 -> AKT3/AKT1/AKT2 (phosphorylation)
- AKT3/AKT1/AKT2 -> CHUK
- AKT3/AKT1/AKT2 -| AKT1S1; the complex of TSC1/TSC2 + TBC1D7 (phosphorylation)
- AKT1S1 -| RPTOR; MTOR
- CHUK -> MTOR (phosphorylation)
- MTOR --- RICTOR
- MTOR -> RHOA; PRKCA/PRKCB/PRKCG; SGK1 (phosphorylation)
- RICTOR --- MAPKAP1; PRR5/PRR5L
- IGF1/INS -> IGF1R/INSR
- IGF1R/INSR -> GRB2; IRS1
- GRB2 -> SOS1/SOS2
- SOS1/SOS2 -> HRAS/KRAS/NRAS
- HRAS/KRAS/NRAS -> BRAF/RAF1
- BRAF/RAF1 -> MAP2K1/MAP2K2 (phosphorylation)
- MAP2K1/MAP2K2 -> MAPK1/MAPK3 (phosphorylation)
- MAPK1/MAPK3 -> RPS6KA3 group (RPS6KA3, RPS6KA6, RPS6KA2, RPS6KA1) (phosphorylation)
- MAPK1/MAPK3 -| the complex of TSC1/TSC2 + TBC1D7 (phosphorylation)
- RPS6KA3 group -| the complex of TSC1/TSC2 + TBC1D7 (phosphorylation)
- IRS1 -> PIK3CB group (PIK3CB, PIK3CD, PIK3CA, PIK3R1, PIK3R2, PIK3R3) (phosphorylation)
- PIK3CB group -> Phosphatidylinositol-3,4,5-trisphosphate
- PIK3CB group -> MTOR (phosphorylation)
- GRB10 -| IGF1R/INSR
- RPS6KB2/RPS6KB1 -| IRS1 (phosphorylation)

Genes
- MAPKAP1 (105463925): target of rapamycin complex 2 subunit MAPKAP1 isoform X1 [K20410]
- TSC1 (105464069): LOW QUALITY PROTEIN: hamartin [K07206]
- PRR5 (105464299): proline-rich protein 5 isoform X1 [K20411]
- ATP6V1E2 (105464966): V-type proton ATPase subunit E 2 [K02150]
- ATP6V1B1 (105465235): V-type proton ATPase subunit B, kidney isoform [K02147]
- SOS1 (105465416): son of sevenless homolog 1 [K03099]
- SGK1 (105465645): serine/threonine-protein kinase Sgk1 isoform X1 [K13302; EC 2.7.11.1]
- RRAGB (105465834): LOW QUALITY PROTEIN: ras-related GTP-binding protein B [K16185]
- DDIT4 (105466044): DNA damage-inducible transcript 4 protein [K08270]
- CASTOR2 (105466358): cytosolic arginine sensor for mTORC1 subunit 2 [K23081]
- WNT8A (105467084): protein Wnt-8a [K00714]
- FNIP1 (105467191): folliculin-interacting protein 1 isoform X1 [K20400]
- FZD5 (105468003): frizzled-5 [K02375]
- FZD7 (105468085): frizzled-7 [K02432]
- STRADB (105468099): STE20-related kinase adapter protein beta [K17532]
- WNT3 (105468256): proto-oncogene Wnt-3 [K00312]
- DEPTOR (105468523): DEP domain-containing mTOR-interacting protein isoform X1 [K20402]
- LAMTOR1 (105468692): ragulator complex protein LAMTOR1 [K20397]
- WNT11 (105468775): protein Wnt-11 isoform X1 [K01384]
- FZD4 (105468880): frizzled-4 isoform X1 [K02354]
- FZD2 (105468999): frizzled-2 [K02235]
- PRKCA (105469029): protein kinase C alpha type isoform X1 [K02677; EC 2.7.11.13]
- GRB2 (105469160): growth factor receptor-bound protein 2 [K04364]
- RPTOR (105469284): regulatory-associated protein of mTOR isoform X1 [K07204]
- SLC3A2 (105469470): 4F2 cell-surface antigen heavy chain isoform X1 [K06519]
- WNT9B (105469589): protein Wnt-9b [K01064]
- RPS6KB2 (105469679): ribosomal protein S6 kinase beta-2 isoform X1 [K04688; EC 2.7.11.1]
- LRP5 (105469707): LOW QUALITY PROTEIN: low-density lipoprotein receptor-related protein 5 [K03068]
- INS (105469786): insulin isoform X1 [K04526]
- PIK3CB (105469947): phosphatidylinositol 4,5-bisphosphate 3-kinase catalytic subunit beta isoform isoform X1 [K00922; EC 2.7.1.153]
- GSK3B (105470323): glycogen synthase kinase-3 beta isoform X1 [K03083; EC 2.7.11.26]
- ATP6V1A (105470428): V-type proton ATPase catalytic subunit A [K02145; EC 7.1.2.2]
- BRAF (105471274): serine/threonine-protein kinase B-raf isoform X1 [K04365; EC 2.7.11.1]
- ATP6V1F (105471421): V-type H+-transporting ATPase subunit F [K02151]
- PRR5L (105471570): proline-rich protein 5-like isoform X1 [K20411]
- ATP6V1D (105472859): V-type proton ATPase subunit D [K02149]
- SKP2 (105473080): S-phase kinase-associated protein 2 isoform X1 [K03875]
- RICTOR (105473107): rapamycin-insensitive companion of mTOR isoform X1 [K08267]
- MTOR (105473151): LOW QUALITY PROTEIN: serine/threonine-protein kinase mTOR [K07203; EC 2.7.11.1]
- DVL2 (105473235): segment polarity protein dishevelled homolog DVL-2 isoform X1 [K02353]
- EIF4E2 (105473911): eukaryotic translation initiation factor 4E type 2 isoform X1 [K03259]
- CAB39 (105473949): calcium-binding protein 39 [K08272]
- IRS1 (105473988): insulin receptor substrate 1 [K16172]
- EIF4B (105474393): eukaryotic translation initiation factor 4B [K03258]
- AKT3 (105474669): RAC-gamma serine/threonine-protein kinase isoform X1 [K04456; EC 2.7.11.1]
- RHEB (105474923): GTP-binding protein Rheb [K07208]
- PIK3R1 (105475205): phosphatidylinositol 3-kinase regulatory subunit alpha isoform X1 [K02649]
- WNT16 (105475297): protein Wnt-16 [K01558]
- FZD1 (105475481): frizzled-1 [K02432]
- WNT2 (105475541): protein Wnt-2 [K00182]
- MIOS (105475567): GATOR complex protein MIOS isoform X1 [K20407]
- FZD6 (105476018): frizzled-6 isoform X1 [K02376]
- ATP6V1C1 (105476022): V-type proton ATPase subunit C 1 [K02148]
- IKBKB (105476527): inhibitor of nuclear factor kappa-B kinase subunit beta isoform X1 [K07209; EC 2.7.11.10]
- EIF4EBP1 (105476575): eukaryotic translation initiation factor 4E-binding protein 1 [K07205]
- RPS6KB1 (105476846): ribosomal protein S6 kinase beta-1 isoform X1 [K04688; EC 2.7.11.1]
- RNF152 (105477021): E3 ubiquitin-protein ligase RNF152 [K15705; EC 2.3.2.27]
- 105477226: LOW QUALITY PROTEIN: V-type proton ATPase catalytic subunit A-like [K02145; EC 7.1.2.2]
- SEC13 (105477695): protein SEC13 homolog isoform X1 [K14004]
- RAF1 (105477727): RAF proto-oncogene serine/threonine-protein kinase isoform X1 [K04366; EC 2.7.11.1]
- WNT7A (105477747): protein Wnt-7a [K00572]
- RPS6KA3 (105478207): ribosomal protein S6 kinase alpha-3 isoform X3 [K04373; EC 2.7.11.1]
- WNT8B (105478396): protein Wnt-8b [K00714]
- CHUK (105478402): inhibitor of nuclear factor kappa-B kinase subunit alpha isoform X1 [K04467; EC 2.7.11.10]
- LPIN2 (105478818): phosphatidate phosphatase LPIN2 isoform X1 [K15728; EC 3.1.3.4]
- SEH1L (105478936): nucleoporin SEH1 [K14299]
- PIK3CD (105478978): phosphatidylinositol 4,5-bisphosphate 3-kinase catalytic subunit delta isoform isoform X1 [K00922; EC 2.7.1.153]
- NRAS (105479146): GTPase NRas [K07828]
- WNT2B (105479182): protein Wnt-2b [K00182]
- LAMTOR5 (105479238): ragulator complex protein LAMTOR5 [K16344]
- IGF1R (105479398): insulin-like growth factor 1 receptor isoform X1 [K05087; EC 2.7.10.1]
- DVL3 (105480120): segment polarity protein dishevelled homolog DVL-3 isoform X1 [K02353]
- RHOA (105480439): transforming protein RhoA [K04513]
- NPRL2 (105480490): GATOR complex protein NPRL2 isoform X1 [K20405]
- WNT5A (105480585): protein Wnt-5a isoform X1 [K00444]
- MAPK1 (105480656): LOW QUALITY PROTEIN: mitogen-activated protein kinase 1 [K04371; EC 2.7.11.24]
- ATP6V1E1 (105480754): V-type proton ATPase subunit E 1 [K02150]
- PTEN (105480917): phosphatidylinositol 3,4,5-trisphosphate 3-phosphatase and dual-specificity protein phosphatase PTEN isoform X1 [K01110; EC 3.1.3.16, 3.1.3.48, 3.1.3.67]
- EIF4E1B (105480946): eukaryotic translation initiation factor 4E type 1B [K03259]
- WNT10A (105481233): protein Wnt-10a [K01357]
- WNT6 (105481234): protein Wnt-6 isoform X1 [K00445]
- SOS2 (105481847): LOW QUALITY PROTEIN: son of sevenless homolog 2 [K03099]
- ATP6V1B2 (105482118): V-type proton ATPase subunit B, brain isoform [K02147]
- FZD3 (105482143): LOW QUALITY PROTEIN: frizzled-3 [K02329]
- ATP6V1H (105482300): V-type proton ATPase subunit H isoform X1 [K02144]
- LRP6 (105482314): low-density lipoprotein receptor-related protein 6 [K03068]
- TBC1D7 (105482435): TBC1 domain family member 7 [K20396]
- MAPK3 (105482882): mitogen-activated protein kinase 3 [K04371; EC 2.7.11.24]
- STRADA (105483035): STE20-related kinase adapter protein alpha isoform X1 [K08271]
- RPS6KA6 (105483642): ribosomal protein S6 kinase alpha-6 isoform X1 [K04373; EC 2.7.11.1]
- WNT5B (105484103): protein Wnt-5b isoform X1 [K00444]
- TNFRSF1A (105484176): tumor necrosis factor receptor superfamily member 1A [K03158]
- 105484230: translation initiation factor 4B [K03258]
- ATP6V1G3 (105484672): V-type proton ATPase subunit G 3 [K02152]
- PRKCB (105485029): protein kinase C beta type isoform X1 [K19662; EC 2.7.11.13]
- MAP2K2 (105485357): dual specificity mitogen-activated protein kinase kinase 2 isoform X1 [K04369; EC 2.7.12.2]
- PDPK1 (105485792): 3-phosphoinositide-dependent protein kinase 1 isoform X3 [K06276; EC 2.7.11.1]
- MLST8 (105485809): target of rapamycin complex subunit LST8 [K08266]
- TSC2 (105485816): tuberin isoform X13 [K07207]
- TELO2 (105485849): telomere length regulation protein TEL2 homolog isoform X2 [K11137]
- WDR24 (105485898): GATOR complex protein WDR24 [K20408]
- NPRL3 (105485931): LOW QUALITY PROTEIN: GATOR complex protein NPRL3 [K20406]
- STK11 (105486273): serine/threonine-protein kinase STK11 isoform X1 [K07298; EC 2.7.11.1]
- LAMTOR3 (105486360): ragulator complex protein LAMTOR3 [K04370]
- EIF4E (105486387): eukaryotic translation initiation factor 4E isoform X1 [K03259]
- LPIN1 (105486474): phosphatidate phosphatase LPIN1 isoform X1 [K15728; EC 3.1.3.4]
- ATP6V1C2 (105486488): V-type proton ATPase subunit C 2 isoform X1 [K02148]
- INSR (105487005): LOW QUALITY PROTEIN: insulin receptor [K04527; EC 2.7.10.1]
- ATP6V1G1 (105487083): V-type proton ATPase subunit G 1 [K02152]
- CASTOR1 (105487241): cytosolic arginine sensor for mTORC1 subunit 1 isoform X1 [K23080]
- DEPDC5 (105487290): LOW QUALITY PROTEIN: GATOR complex protein DEPDC5 [K20404]
- PRKAA1 (105487437): 5'-AMP-activated protein kinase catalytic subunit alpha-1 isoform X1 [K07198; EC 2.7.11.31]
- RPS6KA2 (105487633): ribosomal protein S6 kinase alpha-2 [K04373; EC 2.7.11.1]
- 105487991: small subunit ribosomal protein S6e [K02991]
- PIK3R2 (105488082): LOW QUALITY PROTEIN: phosphatidylinositol 3-kinase regulatory subunit beta [K02649]
- MAP2K1 (105488275): dual specificity mitogen-activated protein kinase kinase 1 [K04368; EC 2.7.12.2]
- FNIP2 (105488644): folliculin-interacting protein 2 isoform X1 [K20401]
- SLC7A5 (105488823): large neutral amino acids transporter small subunit 1 [K13780]
- RRAGA (105489061): ras-related GTP-binding protein A [K16185]
- RPS6 (105489172): LOW QUALITY PROTEIN: 40S ribosomal protein S6 [K02991]
- WNT7B (105489807): protein Wnt-7b isoform X1 [K00572]
- AKT1 (105489842): RAC-alpha serine/threonine-protein kinase [K04456; EC 2.7.11.1]
- PIK3CA (105489973): phosphatidylinositol 4,5-bisphosphate 3-kinase catalytic subunit alpha isoform [K00922; EC 2.7.1.153]
- FZD10 (105490525): frizzled-10 [K02842]
- ULK1 (105490544): serine/threonine-protein kinase ULK1 [K21357; EC 2.7.11.1]
- CAB39L (105490706): calcium-binding protein 39-like [K08272]
- FLCN (105491074): folliculin isoform X1 [K09594]
- KRAS (105492133): GTPase KRas isoform X1 [K07827]
- GRB10 (105492378): growth factor receptor-bound protein 10 isoform X1 [K20064]
- WNT10B (105492890): protein Wnt-10b [K01357]
- WNT1 (105492891): proto-oncogene Wnt-1 [K03209]
- ULK2 (105493332): serine/threonine-protein kinase ULK2 isoform X1 [K08269; EC 2.7.11.1]
- IGF1 (105493817): insulin-like growth factor I isoform X3 [K05459]
- HRAS (105494134): GTPase HRas isoform X1 [K02833]
- CLIP1 (105494335): CAP-Gly domain-containing linker protein 1 isoform X1 [K10421]
- WNT4 (105494399): protein Wnt-4 isoform X2 [K00408]
- RPS6KA1 (105494511): ribosomal protein S6 kinase alpha-1 isoform X1 [K04373; EC 2.7.11.1]
- SESN2 (105494561): sestrin-2 isoform X1 [K20394]
- RRAGC (105494771): ras-related GTP-binding protein C [K16186]
- PIK3R3 (105494953): LOW QUALITY PROTEIN: phosphatidylinositol 3-kinase regulatory subunit gamma [K02649]
- PRKAA2 (105495129): 5'-AMP-activated protein kinase catalytic subunit alpha-2 [K07198; EC 2.7.11.31]
- 105495155: ragulator complex protein LAMTOR5 [K16344]
- AKT2 (105495343): RAC-beta serine/threonine-protein kinase isoform X1 [K04456; EC 2.7.11.1]
- FZD8 (105495957): LOW QUALITY PROTEIN: frizzled-8 [K02375]
- TTI1 (105496320): TELO2-interacting protein 1 homolog [K20403]
- LPIN3 (105496363): phosphatidate phosphatase LPIN3 isoform X1 [K15728; EC 3.1.3.4]
- RRAGD (105496426): ras-related GTP-binding protein D [K16186]
- FZD9 (105496750): frizzled-9 [K02842]
- PRKCG (105497021): protein kinase C gamma type [K19663; EC 2.7.11.13]
- AKT1S1 (105497176): proline-rich AKT1 substrate 1 isoform X1 [K16184]
- LAMTOR4 (105497210): ragulator complex protein LAMTOR4 isoform X1 [K20399]
- ATP6V1G2 (105497639): V-type proton ATPase subunit G 2 [K02152]
- TNF (105497642): tumor necrosis factor isoform X2 [K03156]
- LAMTOR2 (105498031): ragulator complex protein LAMTOR2 [K20398]
- DVL1 (105498314): LOW QUALITY PROTEIN: segment polarity protein dishevelled homolog DVL-1 [K02353]
- SLC38A9 (105499392): sodium-coupled neutral amino acid transporter 9 isoform X1 [K14995]
- WNT9A (105499659): protein Wnt-9a [K01064]
- WNT3A (105499661): protein Wnt-3a [K00312]

Compounds on the reference map, across all species
AMP; L-Arginine; L-Leucine; Phosphatidylinositol-3,4,5-trisphosphate

Related pathways
- Glycerolipid metabolism; MAPK signaling pathway; Autophagy - animal; PI3K-Akt signaling pathway; AMPK signaling pathway; Regulation of actin cytoskeleton; Insulin signaling pathway
